5-methoxycarbonylmethyl-2-thiouridine-tRNA biosynthesis in Niveomyces insectorum RCEF 264

Class: tRNA modification. Proteins placed by automatic annotation (unreviewed entries).

Member: molybdopterin-synthase adenylyltransferase (EC 2.7.7.80); molybdopterin synthase sulfurtransferase (EC 2.8.1.11). Genes: uba4 (SPI_09152, A0A162I965)
  [molybdopterin-synthase sulfur-carrier protein]-C-terminal Gly-Gly + ATP + H(+) = [molybdopterin-synthase sulfur-carrier protein]-C-terminal Gly-Gly-AMP + diphosphate [RHEA:43616]
  [molybdopterin-synthase sulfur-carrier protein]-C-terminal Gly-Gly-AMP + S-sulfanyl-L-cysteinyl-[cysteine desulfurase] + AH2 = [molybdopterin-synthase sulfur-carrier protein]-C-terminal-Gly-aminoethanethioate + L-cysteinyl-[cysteine desulfurase] + A + AMP + 2 H(+) [RHEA:48612]
Member: tRNA carboxymethyluridine synthase (EC 2.3.1.311). Genes: SPI_02417 (A0A162MR95)
  uridine(34) in tRNA + acetyl-CoA + S-adenosyl-L-methionine + H2O = 5-(carboxymethyl)uridine(34) in tRNA + 5'-deoxyadenosine + L-methionine + CoA + 2 H(+) [RHEA:61020]
Other members. Genes: SPI_01808 (A0A162JD75), SPI_00939 (A0A162LCQ4), NCS2 (SPI_06949, A0A167QXH3), URM1 (SPI_04554, A0A167ULN7), SPI_04555 (A0A167ULQ5), NCS6 (SPI_00235, A0A167ZYJ5), SPI_00552 (A0A168A7L0)
